L-valine biosynthesis in Saccharomycodes ludwigii

Class: Amino-acid biosynthesis. Proteins placed by automatic annotation (unreviewed entries).

Sub-pathway: L-valine from pyruvate
Step 1 of 4: acetolactate synthase (EC 2.2.1.6). Genes: SCODWIG_01875 (A0A376B6L8)
  2 pyruvate + H(+) = (2S)-2-acetolactate + CO2 [RHEA:25249]
Step 2 of 4: ketol-acid reductoisomerase (NADP(+)) (EC 1.1.1.86); ketol-acid reductoisomerase [NAD(P)(+)] (EC 1.1.1.383). Genes: SCODWIG_00918 (A0A376B3A4)
  (2R)-2,3-dihydroxy-3-methylbutanoate + NADP(+) = (2S)-2-acetolactate + NADPH + H(+) [RHEA:22068]
  (2R,3R)-2,3-dihydroxy-3-methylpentanoate + NADP(+) = (S)-2-ethyl-2-hydroxy-3-oxobutanoate + NADPH + H(+) [RHEA:13493]
Step 3 of 4: dihydroxy-acid dehydratase (EC 4.2.1.9). Genes: SCODWIG_01937 (A0A376B657)
  (2R,3R)-2,3-dihydroxy-3-methylpentanoate = (S)-3-methyl-2-oxopentanoate + H2O [RHEA:27694]
  (2R)-2,3-dihydroxy-3-methylbutanoate = 3-methyl-2-oxobutanoate + H2O [RHEA:24809]

Not placed at a step:
Other members. Genes: SCODWIG_00011 (A0A376B2B0)
